A KEGG organism pathway
Organism: Bacillaceae bacterium IKA-2 (Prokaryotes > Bacteria > Bacilli > unclassified Bacillaceae)
Derived from the reference map by orthology, which does not show that the pathway is active here.
Only part of this genome's gene assignments is listed here.

## Reaction sequence 1
1. L-Serine <=> O-Acetyl-L-serine. L-Serine + Acetyl-CoA <=> O-Acetyl-L-serine + CoA (R00586, EC 2.3.1.30). Catalysed by serine O-acetyltransferase: cysE (RJD24_00750).
2. O-Acetyl-L-serine + Hydrogen sulfide => L-Cysteine. O-Acetyl-L-serine + Hydrogen sulfide <=> L-Cysteine + Acetate (R00897, EC 2.5.1.47). Catalysed by cysteine synthase: cysK (RJD24_00930), cysK (RJD24_16885).

## Further reactions
L-Methionine => S-Adenosyl-L-methionine. Orthophosphate + Diphosphate + S-Adenosyl-L-methionine <=> ATP + L-Methionine + H2O (R00177, EC 2.5.1.6). Catalysed by S-adenosylmethionine synthetase: metK (RJD24_17095).
S-Adenosyl-L-methionine => S-Adenosylmethioninamine. S-Adenosyl-L-methionine + H+ <=> S-Adenosylmethioninamine + CO2 (R00178, EC 4.1.1.50). Catalysed by S-adenosylmethionine decarboxylase: speD (RJD24_09960), speD (RJD24_16415), speD (RJD24_17045).
S-Adenosylmethioninamine => 5'-Methylthioadenosine. S-Adenosylmethioninamine + Putrescine <=> 5'-Methylthioadenosine + Spermidine (R01920, EC 2.5.1.16). Catalysed by spermidine synthase: speE (RJD24_01945).
5-Methylthio-D-ribose => S-Methyl-5-thio-D-ribose 1-phosphate. ATP + 5-Methylthio-D-ribose <=> ADP + S-Methyl-5-thio-D-ribose 1-phosphate (R04143, EC 2.7.1.100). Catalysed by 5-methylthioribose kinase: mtnK (RJD24_10625).
S-Methyl-5-thio-D-ribose 1-phosphate <=> S-Methyl-5-thio-D-ribulose 1-phosphate (R04420, EC 5.3.1.23). Catalysed by methylthioribose-1-phosphate isomerase: mtnA (RJD24_10630).
L-Homoserine <=> O-Succinyl-L-homoserine. Succinyl-CoA + L-Homoserine <=> CoA + O-Succinyl-L-homoserine (R01777, EC 2.3.1.46). Catalysed by homoserine O-succinyltransferase/O-acetyltransferase: metA (RJD24_11905).
L-Homoserine => O-Phospho-L-homoserine. ATP + L-Homoserine <=> ADP + O-Phospho-L-homoserine (R01771, EC 2.7.1.39). Catalysed by homoserine kinase: thrB (RJD24_18315).
L-Cystathionine => L-Homocysteine. L-Cystathionine + H2O <=> L-Homocysteine + Ammonia + Pyruvate (R01286, EC 4.4.1.13). Catalysed by cysteine-S-conjugate beta-lyase: metC (RJD24_06115).
L-Homocysteine => L-Methionine. 5-Methyltetrahydrofolate + L-Homocysteine <=> Tetrahydrofolate + L-Methionine (R00946, EC 2.1.1.13). Catalysed by 5-methyltetrahydrofolate--homocysteine methyltransferase: metH (RJD24_06125).
L-Methionine => Methanethiol. L-Methionine + H2O <=> Methanethiol + Ammonia + 2-Oxobutanoate (R00654, EC 4.4.1.11). Catalysed by methionine-gamma-lyase: megL (RJD24_12800).
L-Homoserine => O-Acetyl-L-homoserine. Acetyl-CoA + L-Homoserine <=> CoA + O-Acetyl-L-homoserine (R01776, EC 2.3.1.31). Catalysed by homoserine O-succinyltransferase/O-acetyltransferase: metA.
L-Cysteine <=> Pyruvate. L-Cysteine + H2O <=> Hydrogen sulfide + Pyruvate + Ammonia (R00782, EC 4.4.1.13). Catalysed by cysteine-S-conjugate beta-lyase: metC.
L-Cystine => Thiocysteine. L-Cystine + H2O <=> Pyruvate + Ammonia + Thiocysteine (R02408, EC 4.4.1.13). Catalysed by cysteine-S-conjugate beta-lyase: metC.
O-Phospho-L-serine <=> 3-Phosphonooxypyruvate. O-Phospho-L-serine + 2-Oxoglutarate <=> 3-Phosphonooxypyruvate + L-Glutamate (R04173, EC 2.6.1.52). Catalysed by phosphoserine aminotransferase: serC (RJD24_03660).
3-Phosphonooxypyruvate <=> 3-Phospho-D-glycerate. 3-Phospho-D-glycerate + NAD+ <=> 3-Phosphonooxypyruvate + NADH + H+ (R01513, EC 1.1.1.95). Catalysed by D-3-phosphoglycerate dehydrogenase / 2-oxoglutarate reductase: serA (RJD24_06015), RJD24_07730, RJD24_17795.
O-Phospho-L-serine => L-Cysteine. O-Phospho-L-serine + Hydrogen sulfide <=> L-Cysteine + Orthophosphate (R07274, EC 2.5.1.47). Catalysed by cysteine synthase: cysK.
(2R)-3-Sulfolactate <=> 3-Sulfopyruvate. (2R)-3-Sulfolactate + NAD+ <=> 3-Sulfopyruvate + NADH + H+ (R07136, EC 1.1.1.37). Catalysed by malate dehydrogenase: mdh (RJD24_16470).

This pathway is Cysteine and methionine metabolism - Bacillaceae bacterium IKA-2.
KEGG pathway bbam00270
Class: Metabolism > Amino acid metabolism

Cysteine and methionine are sulfur-containing amino acids. Cysteine is synthesized from serine through different pathways in different organism groups. In bacteria and plants, cysteine is converted from serine (via acetylserine) by transfer of hydrogen sulfide. In animals, methionine-derived homocysteine is used as sulfur source and its condensation product with serine (cystathionine) is converted to cysteine. Cysteine is metabolized to pyruvate in multiple routes. Methionine is an essential amino acid, which animals cannot synthesize. In bacteria and plants, methionine is synthesized from aspartate. S-Adenosylmethionine (SAM), synthesized from methionine and ATP, is a methyl group donor in many important transfer reactions including DNA methylation for regulation of gene expression. SAM may also be used to regenerate methionine in the methionine salvage pathway.

## Modules complete in this genome
Cysteine biosynthesis, serine => cysteine (M00021)
